# Secondary metabolism > phenolics > flavonoid biosynthesis > isoflavonoids > isoflavone synthase

Organism: Citrus clementina
Source: MapMan bin assignment (PLAZA 5.0)

Genes assigned to this bin (7):
- Ciclev10033441m.g
- LOC18044273 (cytochrome P450 93A3)
- LOC18044274 (cytochrome P450 93A3)
- LOC18044275 (cytochrome P450 93A2)
- LOC18044278 (3,9-dihydroxypterocarpan 6A-monooxygenase)
- LOC18048151 (licodione synthase)
- LOC18048154 (licodione synthase)

Identifier: 9.2.2.9.1
Parent bin: Secondary metabolism > phenolics > flavonoid biosynthesis > isoflavonoids
